Organism: Rattus norvegicus (translated from human by orthology)
Evidence: text mining, prediction, high-throughput screens or automatic expansion of pathway diagrams; not curated as such by hand

Text-mined or predicted regulation:
1. Transcription factors without a cited paper, each regulates transcription of [this gene product]: A0A8I5ZMQ8 [ENCODE-proximal, HOCOMOCO, JASPAR, PAZAR, DoRothEA confidence C]; E2f4, Ets1, Fos, Foxa1, Gata2, Tfap2c [PAZAR, DoRothEA confidence D]; E2f5, Elk1 [ReMap, DoRothEA confidence D]; Mitf [HOCOMOCO, PAZAR, DoRothEA confidence C]; Tp53 [ARACNe-GTEx, PAZAR, DoRothEA confidence D]

Target: Prmt3
Identifier: O70467
Protein name: Protein arginine N-methyltransferase 3